Organism: Piptocephalis cylindrospora. Proteins placed by automatic annotation (unreviewed entries).

Member: 2-(3-amino-3-carboxypropyl)histidine synthase (EC 2.5.1.108). Genes: BJ684DRAFT_7868 (A0A4P9Y783)
  L-histidyl-[translation elongation factor 2] + S-adenosyl-L-methionine = 2-[(3S)-amino-3-carboxypropyl]-L-histidyl-[translation elongation factor 2] + S-methyl-5'-thioadenosine + H(+) [RHEA:36783]
Other members. Genes: BJ684DRAFT_11636 (A0A4P9Y0S5), BJ684DRAFT_20959 (A0A4P9Y181)

Pathway: peptidyl-diphthamide biosynthesis (protein modification) in Piptocephalis cylindrospora.
